Organism: candidate division MSBL1 archaeon SCGC-AAA261D19. Proteins placed by automatic annotation (unreviewed entries).

Member: 2-(3-amino-3-carboxypropyl)histidine synthase (EC 2.5.1.108). Genes: AKJ43_02495 (A0A133V6K5)
  L-histidyl-[translation elongation factor 2] + S-adenosyl-L-methionine = 2-[(3S)-amino-3-carboxypropyl]-L-histidyl-[translation elongation factor 2] + S-methyl-5'-thioadenosine + H(+) [RHEA:36783]

Pathway: peptidyl-diphthamide biosynthesis (protein modification) in candidate division MSBL1 archaeon SCGC-AAA261D19.
